# Viral life cycle - HIV-1 - Couchioplanes caeruleus
KEGG pathway ccaz03250
Organism: Couchioplanes caeruleus (Prokaryotes > Bacteria > Actinomycetota > Couchioplanes)
Projected from a reference pathway through KEGG orthologs, so not all of it need apply to this organism.
Class: Genetic Information Processing > Information processing in viruses

Genes
* COUCH_01590: peptidylprolyl isomerase [K03767; EC 5.2.1.8]
